DNA replication - Vagococcus coleopterorum
KEGG pathway vah03030
Organism: Vagococcus coleopterorum (Prokaryotes > Bacteria > Bacilli > Vagococcus)
Derived from the reference map by orthology, which does not show that the pathway is active here.
Only part of this genome's gene assignments is listed here.
Class: Genetic Information Processing > Replication and repair

A complex network of interacting proteins and enzymes is required for DNA replication. Generally, DNA replication follows a multistep enzymatic pathway. At the DNA replication fork, a DNA helicase (DnaB or MCM complex) precedes the DNA synthetic machinery and unwinds the duplex parental DNA in cooperation with the SSB or RPA. On the leading strand, replication occurs continuously in a 5 to 3 direction, whereas on the lagging strand, DNA replication occurs discontinuously by synthesis and joining of short Okazaki fragments. In prokaryotes, the leading strand replication apparatus consists of a DNA polymerase (pol III core), a sliding clamp (beta), and a clamp loader (gamma delta complex). The DNA primase (DnaG) is needed to form RNA primers. Normally, during replication of the lagging-strand DNA template, an RNA primer is removed either by an RNase H or by the 5 to 3 exonuclease activity of DNA pol I, and the DNA ligase joins the Okazaki fragments. In eukaryotes, three DNA polymerases (alpha, delta, and epsilon) have been identified. DNA primase forms a permanent complex with DNA polymerase alpha. PCNA and RFC function as a clamp and a clamp loader. FEN 1 and RNase H1 remove the RNA from the Okazaki fragments and DNA ligase I joins the DNA.

## Genes
- ligA (G7081_03800): NAD-dependent DNA ligase LigA [K01972; EC 6.5.1.2]
- dnaB (G7081_02165): replicative DNA helicase [K02314; EC 5.6.2.3]
- G7081_07270: DNA primase [K02316; EC 2.7.7.101]
- polA (G7081_04785): DNA polymerase I [K02335; EC 2.7.7.7]
- dnaE (G7081_05490): DNA polymerase III subunit alpha [K02337; EC 2.7.7.7]
- dnaN (G7081_02210): DNA polymerase III subunit beta [K02338; EC 2.7.7.7]
- holA (G7081_04110): DNA polymerase III subunit delta [K02340; EC 2.7.7.7]
- holB (G7081_04400): DNA polymerase III subunit delta' [K02341; EC 2.7.7.7]
- G7081_02485: 3'-5' exonuclease [K02342; EC 2.7.7.7]
- dnaX (G7081_04375): DNA polymerase III subunit gamma\/tau [K02343; EC 2.7.7.7]
- ssb (G7081_02180): single-strand DNA-binding protein [K03111]
- G7081_05100: ribonuclease HI family protein [K03469; EC 3.1.26.4]
- G7081_05520: ribonuclease HII [K03470; EC 3.1.26.4]
- G7081_00630: ribonuclease HIII [K03471; EC 3.1.26.4]
- G7081_04640: PolC-type DNA polymerase III [K03763; EC 2.7.7.7]
